# Cobalamin transport and metabolism - Ostrea edulis (European flat oyster)
KEGG pathway oed04980
Organism: Ostrea edulis (European flat oyster) (Eukaryotes > Animals > other Protostomes > Mollusks)
The steps and any description are KEGG's general ones. This genome's genes are matched to them by orthology.
Class: Organismal Systems > Digestive system

## Interactions and regulation (reference wiring, genes placed by orthology)
- 125683419 [ZNF143_76] binds 125654580 [HCFC1].
- 125654580 [HCFC1] induces expression of 125669960 [MMACHC].
- 125681794 [MMAB] activates Cob(II)alamin by binding.
- Cobamide coenzyme activates 125665895 [MUT].
- Cobamide coenzyme binds 125681493 [MMAA].
- 125681493 [MMAA] binds 125665895 [MUT].
- Hydroxocobalamin/Cyanocobalamin/Methylcobalamin activates 125669960 [MMACHC] by binding.
- Cob(II)alamin binds 125665472 [MMADHC].
- Cob(II)alamin activates 125665472 [MMADHC] by binding.
- 125665472 [MMADHC] changes state to Cob(II)alamin.
- [Methionine synthase]-cob(II)alamin activates 125651723 [MTRR] by binding.

## Genes
- 125668585: probable lysosomal cobalamin transporter isoform X1 [K14617]
- 125651509: lysosomal cobalamin transporter ABCD4-like isoform X1 [K05678; EC 7.6.2.8]
- (ALD),: member 2 [EC:7.6.2.4]
- 125669960: cyanocobalamin reductase / alkylcobalamin dealkylase-like [K14618; EC 1.16.1.6, 2.5.1.151]
- 125665472: cobalamin trafficking protein CblD-like [K26006]
- 125681794: corrinoid adenosyltransferase MMAB-like [K00798; EC 2.5.1.17]
- 125681493: methylmalonic aciduria type [K07588; EC 3.6.5.-]
- 125665895: methylmalonyl-CoA mutase, mitochondrial-like [K01847; EC 5.4.99.2]
- 125651723: methionine synthase reductase-like [K00597; EC 1.16.1.8]
- 125650288: methionine synthase-like isoform X1 [K00548; EC 2.1.1.13]
- 125683419: zinc finger protein 143-like [K20828]
- 125654580: host cell factor 1-like isoform X1 [K14966]
- 125671321: peroxiredoxin prdx-2-like [K13279; EC 1.11.1.24]
